Organism: Populus trichocarpa
Source: MapMan bin assignment (PLAZA 5.0)

Genes assigned to this bin (3):
- LOC7468474 (katanin p80 WD40 repeat-containing subunit B1 homolog KTN80.4)
- LOC18102977 (katanin p80 WD40 repeat-containing subunit B1 homolog KTN80.3)
- LOC7497764 (katanin p80 WD40 repeat-containing subunit B1 homolog KTN80.4)

MapMan bin: Cell cycle organisation > cytokinesis > phragmoplast disassembly > Katanin ATP-dependent microtubule severing complex > regulatory component
Identifier: 13.4.4.2.2
Parent bin: Cell cycle organisation > cytokinesis > phragmoplast disassembly > Katanin ATP-dependent microtubule severing complex
